# Riboflavin metabolism - Clavibacter seminis
KEGG pathway csei00740
Organism: Clavibacter seminis (Prokaryotes > Bacteria > Actinomycetota > Clavibacter)
Genes are placed on KEGG's reference pathway by orthology. The organism may not use every step.
Only part of this genome's gene assignments is listed here.
Class: Metabolism > Metabolism of cofactors and vitamins

[Reactions]
GTP => 2,5-Diamino-6-(5-phospho-D-ribosylamino)pyrimidin-4(3H)-one. GTP + 4 H2O <=> Formate + 2,5-Diamino-6-(5-phospho-D-ribosylamino)pyrimidin-4(3H)-one + 2 Orthophosphate (R00425, EC 3.5.4.25). Catalysed by 3,4-dihydroxy 2-butanone 4-phosphate synthase / GTP cyclohydrolase II: ribA (KYT88_05000).
2,5-Diamino-6-(5-phospho-D-ribosylamino)pyrimidin-4(3H)-one => 5-Amino-6-(5'-phosphoribosylamino)uracil. 2,5-Diamino-6-(5-phospho-D-ribosylamino)pyrimidin-4(3H)-one + H2O <=> 5-Amino-6-(5'-phosphoribosylamino)uracil + Ammonia (R03459, EC 3.5.4.26). Catalysed by diaminohydroxyphosphoribosylaminopyrimidine deaminase / 5-amino-6-(5-phosphoribosylamino)uracil reductase: ribD (KYT88_05010).
5-Amino-6-(5'-phosphoribosylamino)uracil => 5-Amino-6-(5'-phospho-D-ribitylamino)uracil. 5-Amino-6-(5'-phospho-D-ribitylamino)uracil + NADP+ <=> 5-Amino-6-(5'-phosphoribosylamino)uracil + NADPH + H+ (R03458, EC 1.1.1.193). Catalysed by diaminohydroxyphosphoribosylaminopyrimidine deaminase / 5-amino-6-(5-phosphoribosylamino)uracil reductase: ribD.
D-Ribulose 5-phosphate => L-3,4-Dihydroxybutan-2-one 4-phosphate. D-Ribulose 5-phosphate <=> L-3,4-Dihydroxybutan-2-one 4-phosphate + Formate (R07281, EC 4.1.99.12). Catalysed by 3,4-dihydroxy 2-butanone 4-phosphate synthase / GTP cyclohydrolase II: ribA.
5-Amino-6-(1-D-ribitylamino)uracil + L-3,4-Dihydroxybutan-2-one 4-phosphate => 6,7-Dimethyl-8-(D-ribityl)lumazine. 5-Amino-6-(1-D-ribitylamino)uracil + L-3,4-Dihydroxybutan-2-one 4-phosphate <=> 6,7-Dimethyl-8-(D-ribityl)lumazine + 2 H2O + Orthophosphate (R04457, EC 2.5.1.78). Catalysed by 6,7-dimethyl-8-ribityllumazine synthase: ribH (KYT88_04995).
Prenol => Dimethylallyl phosphate. Prenol + ATP <=> Dimethylallyl phosphate + ADP (R12897, EC 2.7.1.-). Catalysed by hydroxyethylthiazole kinase: thiM (KYT88_11020).
